Organism: Ceratophyllum demersum
Source: MapMan bin assignment (PLAZA 5.0)

Heterodimer (5):
CDE02G1327, CDE07G0305, CDE06G1089, CDE06G2399, CDE04G3186

Assembly (15):
CDE06G2093 CDE08G1514 CDE04G0424 CDE12G0519 CDE05G1938 CDE05G0955 CDE12G0168 CDE07G1931 CDE06G0404 CDE04G3246 CDE02G1666 CDE01G0828 CDE08G1067 CDE07G0375 CDE06G0995

Regulation (11):
CDE04G2362, CDE06G0630, CDE06G1132, CDE06G2523, CDE06G2530, CDE07G0572, CDE07G0779, CDE08G1127, CDE09G0259, CDE09G0530, CDE09G0717

MapMan bin: Photosynthesis > calvin cycle > ribulose-1,5-bisphosphat carboxylase/oxygenase (RuBisCo) activity
Identifier: 1.2.1
Parent bin: Photosynthesis > calvin cycle
Child terms with annotated genes: Photosynthesis > calvin cycle > ribulose-1,5-bisphosphat carboxylase/oxygenase (RuBisCo) activity > RuBisCo heterodimer (5); Photosynthesis > calvin cycle > ribulose-1,5-bisphosphat carboxylase/oxygenase (RuBisCo) activity > RuBisCo assembly (15); Photosynthesis > calvin cycle > ribulose-1,5-bisphosphat carboxylase/oxygenase (RuBisCo) activity > RuBisCo regulation (11)
